A KEGG organism pathway
Organism: Sphingobacterium multivorum (Prokaryotes > Bacteria > Bacteroidota > Sphingobacterium)
Genes are placed on KEGG's reference pathway by orthology. The organism may not use every step.

Reaction sequence 1 (genes listed for only part of it):
Step 1: Triacylglycerol => 1,2-Diacyl-sn-glycerol. Triacylglycerol + H2O <=> 1,2-Diacyl-sn-glycerol + Fatty acid (R02250, EC 3.1.1.3). Catalysed by triacylglycerol lipase: I6J00_24530.
Step 2: 1,2-Diacyl-sn-glycerol => 1-Acylglycerol. 1,2-Diacyl-sn-glycerol + H2O <=> 1-Acylglycerol + Fatty acid (R02687, EC 3.1.1.3). Catalysed by triacylglycerol lipase: I6J00_24530.
Step 3: 1-Acylglycerol => Glycerol. Reaction R01351. No gene is listed for this step.

Further reactions:
* 1-Acyl-sn-glycerol 3-phosphate => Phosphatidate. Phosphatidate + CoA <=> 1-Acyl-sn-glycerol 3-phosphate + Acyl-CoA (R02241, EC 2.3.1.51). Catalysed by 1-acyl-sn-glycerol-3-phosphate acyltransferase: I6J00_19650, I6J00_20990.
* Glycerol => sn-Glycerol 3-phosphate. ATP + Glycerol <=> ADP + sn-Glycerol 3-phosphate (R00847, EC 2.7.1.30). Catalysed by glycerol kinase: glpK (I6J00_25355).
* Acyl phosphate + sn-Glycerol 3-phosphate => 1-Acyl-sn-glycerol 3-phosphate. Acyl phosphate + sn-Glycerol 3-phosphate <=> 1-Acyl-sn-glycerol 3-phosphate + Orthophosphate (R12241, EC 2.3.1.275). Catalysed by acyl phosphate:glycerol-3-phosphate acyltransferase: plsY (I6J00_11220).
* D-Glyceraldehyde <=> D-Glycerate. D-Glyceraldehyde + NAD+ + H2O <=> D-Glycerate + NADH + H+ (R01752, EC 1.2.1.3). Catalysed by aldehyde dehydrogenase (NAD+): I6J00_08250, I6J00_21795.
* Glycerol <=> D-Glyceraldehyde. Glycerol + NADP+ <=> D-Glyceraldehyde + NADPH + H+ (R01041, EC 1.1.1.2). Catalysed by alcohol dehydrogenase (NADP+): I6J00_04775, I6J00_06870.
* Acyl-[acyl-carrier protein] => Acyl phosphate. Acyl-[acyl-carrier protein] + Orthophosphate <=> Acyl phosphate + Acyl-carrier protein (R12240, EC 2.3.1.274). Catalysed by phosphate acyltransferase: plsX (I6J00_21240).

Name of this pathway: Glycerolipid metabolism - Sphingobacterium multivorum
KEGG pathway smui00561
Class: Metabolism > Lipid metabolism
